A KEGG organism pathway
Organism: Kinneretia aquatilis (Prokaryotes > Bacteria > Betaproteobacteria > Roseateles)
Projected from a reference pathway through KEGG orthologs, so not all of it need apply to this organism.

Reactions:
- D-Glucose 1-phosphate => dTDP-glucose. dTTP + D-Glucose 1-phosphate <=> Diphosphate + dTDP-glucose (R02328, EC 2.7.7.24). Catalysed by glucose-1-phosphate thymidylyltransferase: rfbA (K9V56_016070).
- dTDP-glucose => dTDP-4-oxo-6-deoxy-D-glucose. dTDP-glucose <=> dTDP-4-oxo-6-deoxy-D-glucose + H2O (R06513, EC 4.2.1.46). Catalysed by dTDP-glucose 4,6-dehydratase: rfbB (K9V56_016060).

The pathway described above: Acarbose and validamycin biosynthesis - Kinneretia aquatilis
KEGG pathway paqa00525
Class: Metabolism > Biosynthesis of other secondary metabolites
